ecModel_batch_improved (Yeast-Species-GEMs, ec_Eremothecium_sinecaudum_GEM): Glycerolipid metabolism (part 5 of 5)
Organism: Eremothecium sinecaudum
532 reactions and 18 genes.

417. TAG lipase (1-18:0, 2-16:1, 3-16:1), lipid particle (No3) (r_3273No3)
   0.00015579 prot_A0A0X8HV47 [cytoplasm] + pmet_r_3273 [lipid particle] -> H+ [lipid particle] + palmitoleate [lipid particle] + diglyceride (1-18:0, 2-16:1) [lipid particle]
   Genes: A0A0X8HV47_9SACH

418. TAG lipase (1-18:0, 2-16:1, 3-18:0), lipid particle (arm) (arm_r_3274)
   triglyceride (1-18:0, 2-16:1, 3-18:0) + H2O -> pmet_r_3274  (lipid particle)
   Genes: A0A120K287_9SACH or A0A0X8HT89_9SACH or A0A0X8HV47_9SACH

419. TAG lipase (1-18:0, 2-16:1, 3-18:0), lipid particle (No1) (r_3274No1)
   0.00015579 prot_A0A120K287 [cytoplasm] + pmet_r_3274 [lipid particle] -> H+ [lipid particle] + stearate [lipid particle] + diglyceride (1-18:0, 2-16:1) [lipid particle]
   Genes: A0A120K287_9SACH

420. TAG lipase (1-18:0, 2-16:1, 3-18:0), lipid particle (No2) (r_3274No2)
   0.00015579 prot_A0A0X8HT89 [cytoplasm] + pmet_r_3274 [lipid particle] -> H+ [lipid particle] + stearate [lipid particle] + diglyceride (1-18:0, 2-16:1) [lipid particle]
   Genes: A0A0X8HT89_9SACH

421. TAG lipase (1-18:0, 2-16:1, 3-18:0), lipid particle (No3) (r_3274No3)
   0.00015579 prot_A0A0X8HV47 [cytoplasm] + pmet_r_3274 [lipid particle] -> H+ [lipid particle] + stearate [lipid particle] + diglyceride (1-18:0, 2-16:1) [lipid particle]
   Genes: A0A0X8HV47_9SACH

422. TAG lipase (1-18:0, 2-16:1, 3-18:1), lipid particle (arm) (arm_r_3275)
   triglyceride (1-18:0, 2-16:1, 3-18:1) + H2O -> pmet_r_3275  (lipid particle)
   Genes: A0A120K287_9SACH or A0A0X8HT89_9SACH or A0A0X8HV47_9SACH

423. TAG lipase (1-18:0, 2-16:1, 3-18:1), lipid particle (No1) (r_3275No1)
   0.00015579 prot_A0A120K287 [cytoplasm] + pmet_r_3275 [lipid particle] -> H+ [lipid particle] + oleate [lipid particle] + diglyceride (1-18:0, 2-16:1) [lipid particle]
   Genes: A0A120K287_9SACH

424. TAG lipase (1-18:0, 2-16:1, 3-18:1), lipid particle (No2) (r_3275No2)
   0.00015579 prot_A0A0X8HT89 [cytoplasm] + pmet_r_3275 [lipid particle] -> H+ [lipid particle] + oleate [lipid particle] + diglyceride (1-18:0, 2-16:1) [lipid particle]
   Genes: A0A0X8HT89_9SACH

425. TAG lipase (1-18:0, 2-16:1, 3-18:1), lipid particle (No3) (r_3275No3)
   0.00015579 prot_A0A0X8HV47 [cytoplasm] + pmet_r_3275 [lipid particle] -> H+ [lipid particle] + oleate [lipid particle] + diglyceride (1-18:0, 2-16:1) [lipid particle]
   Genes: A0A0X8HV47_9SACH

426. TAG lipase (1-18:1, 2-16:1, 3-16:0), lipid particle (arm) (arm_r_3276)
   triglyceride (1-18:1, 2-16:1, 3-16:0) + H2O -> pmet_r_3276  (lipid particle)
   Genes: A0A120K287_9SACH or A0A0X8HT89_9SACH or A0A0X8HV47_9SACH

427. TAG lipase (1-18:1, 2-16:1, 3-16:0), lipid particle (No1) (r_3276No1)
   0.00015579 prot_A0A120K287 [cytoplasm] + pmet_r_3276 [lipid particle] -> H+ [lipid particle] + palmitate [lipid particle] + diglyceride (1-18:1, 2-16:1) [lipid particle]
   Genes: A0A120K287_9SACH

428. DAG lipase (1-18:1, 2-16:1), lipid particle (r_3299), EC 3.1.1.3
   diglyceride (1-18:1, 2-16:1) + H2O -> H+ + palmitoleate + 1-monoglyceride (18:1)  (lipid particle)
   Genes: A0A0X8HV47_9SACH

429. TAG lipase (1-18:1, 2-16:1, 3-16:0), lipid particle (No2) (r_3276No2)
   0.00015579 prot_A0A0X8HT89 [cytoplasm] + pmet_r_3276 [lipid particle] -> H+ [lipid particle] + palmitate [lipid particle] + diglyceride (1-18:1, 2-16:1) [lipid particle]
   Genes: A0A0X8HT89_9SACH

430. TAG lipase (1-18:1, 2-16:1, 3-16:0), lipid particle (No3) (r_3276No3)
   0.00015579 prot_A0A0X8HV47 [cytoplasm] + pmet_r_3276 [lipid particle] -> H+ [lipid particle] + palmitate [lipid particle] + diglyceride (1-18:1, 2-16:1) [lipid particle]
   Genes: A0A0X8HV47_9SACH

431. TAG lipase (1-18:1, 2-16:1, 3-16:1), lipid particle (arm) (arm_r_3277)
   triglyceride (1-18:1, 2-16:1, 3-16:1) + H2O -> pmet_r_3277  (lipid particle)
   Genes: A0A120K287_9SACH or A0A0X8HT89_9SACH or A0A0X8HV47_9SACH

432. TAG lipase (1-18:1, 2-16:1, 3-16:1), lipid particle (No1) (r_3277No1)
   0.00015579 prot_A0A120K287 [cytoplasm] + pmet_r_3277 [lipid particle] -> H+ [lipid particle] + palmitoleate [lipid particle] + diglyceride (1-18:1, 2-16:1) [lipid particle]
   Genes: A0A120K287_9SACH

433. TAG lipase (1-18:1, 2-16:1, 3-16:1), lipid particle (No2) (r_3277No2)
   0.00015579 prot_A0A0X8HT89 [cytoplasm] + pmet_r_3277 [lipid particle] -> H+ [lipid particle] + palmitoleate [lipid particle] + diglyceride (1-18:1, 2-16:1) [lipid particle]
   Genes: A0A0X8HT89_9SACH

434. TAG lipase (1-18:1, 2-16:1, 3-16:1), lipid particle (No3) (r_3277No3)
   0.00015579 prot_A0A0X8HV47 [cytoplasm] + pmet_r_3277 [lipid particle] -> H+ [lipid particle] + palmitoleate [lipid particle] + diglyceride (1-18:1, 2-16:1) [lipid particle]
   Genes: A0A0X8HV47_9SACH

435. TAG lipase (1-18:1, 2-16:1, 3-18:0), lipid particle (arm) (arm_r_3278)
   triglyceride (1-18:1, 2-16:1, 3-18:0) + H2O -> pmet_r_3278  (lipid particle)
   Genes: A0A120K287_9SACH or A0A0X8HT89_9SACH or A0A0X8HV47_9SACH

436. TAG lipase (1-18:1, 2-16:1, 3-18:0), lipid particle (No1) (r_3278No1)
   0.00015579 prot_A0A120K287 [cytoplasm] + pmet_r_3278 [lipid particle] -> H+ [lipid particle] + stearate [lipid particle] + diglyceride (1-18:1, 2-16:1) [lipid particle]
   Genes: A0A120K287_9SACH

437. TAG lipase (1-18:1, 2-16:1, 3-18:0), lipid particle (No2) (r_3278No2)
   0.00015579 prot_A0A0X8HT89 [cytoplasm] + pmet_r_3278 [lipid particle] -> H+ [lipid particle] + stearate [lipid particle] + diglyceride (1-18:1, 2-16:1) [lipid particle]
   Genes: A0A0X8HT89_9SACH

438. TAG lipase (1-18:1, 2-16:1, 3-18:0), lipid particle (No3) (r_3278No3)
   0.00015579 prot_A0A0X8HV47 [cytoplasm] + pmet_r_3278 [lipid particle] -> H+ [lipid particle] + stearate [lipid particle] + diglyceride (1-18:1, 2-16:1) [lipid particle]
   Genes: A0A0X8HV47_9SACH

439. TAG lipase (1-18:1, 2-16:1, 3-18:1), lipid particle (arm) (arm_r_3279)
   triglyceride (1-18:1, 2-16:1, 3-18:1) + H2O -> pmet_r_3279  (lipid particle)
   Genes: A0A120K287_9SACH or A0A0X8HT89_9SACH or A0A0X8HV47_9SACH

440. TAG lipase (1-18:1, 2-16:1, 3-18:1), lipid particle (No1) (r_3279No1)
   0.00015579 prot_A0A120K287 [cytoplasm] + pmet_r_3279 [lipid particle] -> H+ [lipid particle] + oleate [lipid particle] + diglyceride (1-18:1, 2-16:1) [lipid particle]
   Genes: A0A120K287_9SACH

441. TAG lipase (1-18:1, 2-16:1, 3-18:1), lipid particle (No2) (r_3279No2)
   0.00015579 prot_A0A0X8HT89 [cytoplasm] + pmet_r_3279 [lipid particle] -> H+ [lipid particle] + oleate [lipid particle] + diglyceride (1-18:1, 2-16:1) [lipid particle]
   Genes: A0A0X8HT89_9SACH

442. TAG lipase (1-18:1, 2-16:1, 3-18:1), lipid particle (No3) (r_3279No3)
   0.00015579 prot_A0A0X8HV47 [cytoplasm] + pmet_r_3279 [lipid particle] -> H+ [lipid particle] + oleate [lipid particle] + diglyceride (1-18:1, 2-16:1) [lipid particle]
   Genes: A0A0X8HV47_9SACH

443. TAG lipase (1-16:0, 2-18:1, 3-16:0), lipid particle (arm) (arm_r_3280)
   triglyceride (1-16:0, 2-18:1, 3-16:0) + H2O -> pmet_r_3280  (lipid particle)
   Genes: A0A120K287_9SACH or A0A0X8HT89_9SACH or A0A0X8HV47_9SACH

444. TAG lipase (1-16:0, 2-18:1, 3-16:0), lipid particle (No1) (r_3280No1)
   0.00015579 prot_A0A120K287 [cytoplasm] + pmet_r_3280 [lipid particle] -> H+ [lipid particle] + palmitate [lipid particle] + diglyceride (1-16:0, 2-18:1) [lipid particle]
   Genes: A0A120K287_9SACH

445. DAG lipase (1-16:0, 2-18:1), lipid particle (r_3300), EC 3.1.1.3
   diglyceride (1-16:0, 2-18:1) + H2O -> H+ + oleate + 1-monoglyceride (16:0)  (lipid particle)
   Genes: A0A0X8HV47_9SACH

446. TAG lipase (1-16:0, 2-18:1, 3-16:0), lipid particle (No2) (r_3280No2)
   0.00015579 prot_A0A0X8HT89 [cytoplasm] + pmet_r_3280 [lipid particle] -> H+ [lipid particle] + palmitate [lipid particle] + diglyceride (1-16:0, 2-18:1) [lipid particle]
   Genes: A0A0X8HT89_9SACH

447. TAG lipase (1-16:0, 2-18:1, 3-16:0), lipid particle (No3) (r_3280No3)
   0.00015579 prot_A0A0X8HV47 [cytoplasm] + pmet_r_3280 [lipid particle] -> H+ [lipid particle] + palmitate [lipid particle] + diglyceride (1-16:0, 2-18:1) [lipid particle]
   Genes: A0A0X8HV47_9SACH

448. TAG lipase (1-16:0, 2-18:1, 3-16:1), lipid particle (arm) (arm_r_3281)
   triglyceride (1-16:0, 2-18:1, 3-16:1) + H2O -> pmet_r_3281  (lipid particle)
   Genes: A0A120K287_9SACH or A0A0X8HT89_9SACH or A0A0X8HV47_9SACH

449. TAG lipase (1-16:0, 2-18:1, 3-16:1), lipid particle (No1) (r_3281No1)
   0.00015579 prot_A0A120K287 [cytoplasm] + pmet_r_3281 [lipid particle] -> H+ [lipid particle] + palmitoleate [lipid particle] + diglyceride (1-16:0, 2-18:1) [lipid particle]
   Genes: A0A120K287_9SACH

450. TAG lipase (1-16:0, 2-18:1, 3-16:1), lipid particle (No2) (r_3281No2)
   0.00015579 prot_A0A0X8HT89 [cytoplasm] + pmet_r_3281 [lipid particle] -> H+ [lipid particle] + palmitoleate [lipid particle] + diglyceride (1-16:0, 2-18:1) [lipid particle]
   Genes: A0A0X8HT89_9SACH

451. TAG lipase (1-16:0, 2-18:1, 3-16:1), lipid particle (No3) (r_3281No3)
   0.00015579 prot_A0A0X8HV47 [cytoplasm] + pmet_r_3281 [lipid particle] -> H+ [lipid particle] + palmitoleate [lipid particle] + diglyceride (1-16:0, 2-18:1) [lipid particle]
   Genes: A0A0X8HV47_9SACH

452. TAG lipase (1-16:0, 2-18:1, 3-18:0), lipid particle (arm) (arm_r_3282)
   triglyceride (1-16:0, 2-18:1, 3-18:0) + H2O -> pmet_r_3282  (lipid particle)
   Genes: A0A120K287_9SACH or A0A0X8HT89_9SACH or A0A0X8HV47_9SACH

453. TAG lipase (1-16:0, 2-18:1, 3-18:0), lipid particle (No1) (r_3282No1)
   0.00015579 prot_A0A120K287 [cytoplasm] + pmet_r_3282 [lipid particle] -> H+ [lipid particle] + stearate [lipid particle] + diglyceride (1-16:0, 2-18:1) [lipid particle]
   Genes: A0A120K287_9SACH

454. TAG lipase (1-16:0, 2-18:1, 3-18:0), lipid particle (No2) (r_3282No2)
   0.00015579 prot_A0A0X8HT89 [cytoplasm] + pmet_r_3282 [lipid particle] -> H+ [lipid particle] + stearate [lipid particle] + diglyceride (1-16:0, 2-18:1) [lipid particle]
   Genes: A0A0X8HT89_9SACH

455. TAG lipase (1-16:0, 2-18:1, 3-18:0), lipid particle (No3) (r_3282No3)
   0.00015579 prot_A0A0X8HV47 [cytoplasm] + pmet_r_3282 [lipid particle] -> H+ [lipid particle] + stearate [lipid particle] + diglyceride (1-16:0, 2-18:1) [lipid particle]
   Genes: A0A0X8HV47_9SACH

456. TAG lipase (1-16:0, 2-18:1, 3-18:1), lipid particle (arm) (arm_r_3283)
   triglyceride (1-16:0, 2-18:1, 3-18:1) + H2O -> pmet_r_3283  (lipid particle)
   Genes: A0A120K287_9SACH or A0A0X8HT89_9SACH or A0A0X8HV47_9SACH

457. TAG lipase (1-16:0, 2-18:1, 3-18:1), lipid particle (No1) (r_3283No1)
   0.00015579 prot_A0A120K287 [cytoplasm] + pmet_r_3283 [lipid particle] -> H+ [lipid particle] + oleate [lipid particle] + diglyceride (1-16:0, 2-18:1) [lipid particle]
   Genes: A0A120K287_9SACH

458. TAG lipase (1-16:0, 2-18:1, 3-18:1), lipid particle (No2) (r_3283No2)
   0.00015579 prot_A0A0X8HT89 [cytoplasm] + pmet_r_3283 [lipid particle] -> H+ [lipid particle] + oleate [lipid particle] + diglyceride (1-16:0, 2-18:1) [lipid particle]
   Genes: A0A0X8HT89_9SACH

459. TAG lipase (1-16:0, 2-18:1, 3-18:1), lipid particle (No3) (r_3283No3)
   0.00015579 prot_A0A0X8HV47 [cytoplasm] + pmet_r_3283 [lipid particle] -> H+ [lipid particle] + oleate [lipid particle] + diglyceride (1-16:0, 2-18:1) [lipid particle]
   Genes: A0A0X8HV47_9SACH

460. TAG lipase (1-16:1, 2-18:1, 3-16:0), lipid particle (arm) (arm_r_3284)
   triglyceride (1-16:1, 2-18:1, 3-16:0) + H2O -> pmet_r_3284  (lipid particle)
   Genes: A0A120K287_9SACH or A0A0X8HT89_9SACH or A0A0X8HV47_9SACH

461. TAG lipase (1-16:1, 2-18:1, 3-16:0), lipid particle (No1) (r_3284No1)
   0.00015579 prot_A0A120K287 [cytoplasm] + pmet_r_3284 [lipid particle] -> H+ [lipid particle] + palmitate [lipid particle] + diglyceride (1-16:1, 2-18:1) [lipid particle]
   Genes: A0A120K287_9SACH

462. DAG lipase (1-16:1, 2-18:1), lipid particle (r_3301), EC 3.1.1.3
   diglyceride (1-16:1, 2-18:1) + H2O -> H+ + oleate + 1-monoglyceride (16:1)  (lipid particle)
   Genes: A0A0X8HV47_9SACH

463. TAG lipase (1-16:1, 2-18:1, 3-16:0), lipid particle (No2) (r_3284No2)
   0.00015579 prot_A0A0X8HT89 [cytoplasm] + pmet_r_3284 [lipid particle] -> H+ [lipid particle] + palmitate [lipid particle] + diglyceride (1-16:1, 2-18:1) [lipid particle]
   Genes: A0A0X8HT89_9SACH

464. TAG lipase (1-16:1, 2-18:1, 3-16:0), lipid particle (No3) (r_3284No3)
   0.00015579 prot_A0A0X8HV47 [cytoplasm] + pmet_r_3284 [lipid particle] -> H+ [lipid particle] + palmitate [lipid particle] + diglyceride (1-16:1, 2-18:1) [lipid particle]
   Genes: A0A0X8HV47_9SACH

465. TAG lipase (1-16:1, 2-18:1, 3-16:1), lipid particle (arm) (arm_r_3285)
   triglyceride (1-16:1, 2-18:1, 3-16:1) + H2O -> pmet_r_3285  (lipid particle)
   Genes: A0A120K287_9SACH or A0A0X8HT89_9SACH or A0A0X8HV47_9SACH

466. TAG lipase (1-16:1, 2-18:1, 3-16:1), lipid particle (No1) (r_3285No1)
   0.00015579 prot_A0A120K287 [cytoplasm] + pmet_r_3285 [lipid particle] -> H+ [lipid particle] + palmitoleate [lipid particle] + diglyceride (1-16:1, 2-18:1) [lipid particle]
   Genes: A0A120K287_9SACH

467. TAG lipase (1-16:1, 2-18:1, 3-16:1), lipid particle (No2) (r_3285No2)
   0.00015579 prot_A0A0X8HT89 [cytoplasm] + pmet_r_3285 [lipid particle] -> H+ [lipid particle] + palmitoleate [lipid particle] + diglyceride (1-16:1, 2-18:1) [lipid particle]
   Genes: A0A0X8HT89_9SACH

468. TAG lipase (1-16:1, 2-18:1, 3-16:1), lipid particle (No3) (r_3285No3)
   0.00015579 prot_A0A0X8HV47 [cytoplasm] + pmet_r_3285 [lipid particle] -> H+ [lipid particle] + palmitoleate [lipid particle] + diglyceride (1-16:1, 2-18:1) [lipid particle]
   Genes: A0A0X8HV47_9SACH

469. TAG lipase (1-16:1, 2-18:1, 3-18:0), lipid particle (arm) (arm_r_3286)
   triglyceride (1-16:1, 2-18:1, 3-18:0) + H2O -> pmet_r_3286  (lipid particle)
   Genes: A0A120K287_9SACH or A0A0X8HT89_9SACH or A0A0X8HV47_9SACH

470. TAG lipase (1-16:1, 2-18:1, 3-18:0), lipid particle (No1) (r_3286No1)
   0.00015579 prot_A0A120K287 [cytoplasm] + pmet_r_3286 [lipid particle] -> H+ [lipid particle] + stearate [lipid particle] + diglyceride (1-16:1, 2-18:1) [lipid particle]
   Genes: A0A120K287_9SACH

471. TAG lipase (1-16:1, 2-18:1, 3-18:0), lipid particle (No2) (r_3286No2)
   0.00015579 prot_A0A0X8HT89 [cytoplasm] + pmet_r_3286 [lipid particle] -> H+ [lipid particle] + stearate [lipid particle] + diglyceride (1-16:1, 2-18:1) [lipid particle]
   Genes: A0A0X8HT89_9SACH

472. TAG lipase (1-16:1, 2-18:1, 3-18:0), lipid particle (No3) (r_3286No3)
   0.00015579 prot_A0A0X8HV47 [cytoplasm] + pmet_r_3286 [lipid particle] -> H+ [lipid particle] + stearate [lipid particle] + diglyceride (1-16:1, 2-18:1) [lipid particle]
   Genes: A0A0X8HV47_9SACH

473. TAG lipase (1-16:1, 2-18:1, 3-18:1), lipid particle (arm) (arm_r_3287)
   triglyceride (1-16:1, 2-18:1, 3-18:1) + H2O -> pmet_r_3287  (lipid particle)
   Genes: A0A120K287_9SACH or A0A0X8HT89_9SACH or A0A0X8HV47_9SACH

474. TAG lipase (1-16:1, 2-18:1, 3-18:1), lipid particle (No1) (r_3287No1)
   0.00015579 prot_A0A120K287 [cytoplasm] + pmet_r_3287 [lipid particle] -> H+ [lipid particle] + oleate [lipid particle] + diglyceride (1-16:1, 2-18:1) [lipid particle]
   Genes: A0A120K287_9SACH

475. TAG lipase (1-16:1, 2-18:1, 3-18:1), lipid particle (No2) (r_3287No2)
   0.00015579 prot_A0A0X8HT89 [cytoplasm] + pmet_r_3287 [lipid particle] -> H+ [lipid particle] + oleate [lipid particle] + diglyceride (1-16:1, 2-18:1) [lipid particle]
   Genes: A0A0X8HT89_9SACH

476. TAG lipase (1-16:1, 2-18:1, 3-18:1), lipid particle (No3) (r_3287No3)
   0.00015579 prot_A0A0X8HV47 [cytoplasm] + pmet_r_3287 [lipid particle] -> H+ [lipid particle] + oleate [lipid particle] + diglyceride (1-16:1, 2-18:1) [lipid particle]
   Genes: A0A0X8HV47_9SACH

477. TAG lipase (1-18:0, 2-18:1, 3-16:0), lipid particle (arm) (arm_r_3288)
   triglyceride (1-18:0, 2-18:1, 3-16:0) + H2O -> pmet_r_3288  (lipid particle)
   Genes: A0A120K287_9SACH or A0A0X8HT89_9SACH or A0A0X8HV47_9SACH

478. TAG lipase (1-18:0, 2-18:1, 3-16:0), lipid particle (No1) (r_3288No1)
   0.00015579 prot_A0A120K287 [cytoplasm] + pmet_r_3288 [lipid particle] -> H+ [lipid particle] + palmitate [lipid particle] + diglyceride (1-18:0, 2-18:1) [lipid particle]
   Genes: A0A120K287_9SACH

479. DAG lipase (1-18:0, 2-18:1), lipid particle (r_3302), EC 3.1.1.3
   diglyceride (1-18:0, 2-18:1) + H2O -> H+ + oleate + 1-monoglyceride (18:0)  (lipid particle)
   Genes: A0A0X8HV47_9SACH

480. TAG lipase (1-18:0, 2-18:1, 3-16:0), lipid particle (No2) (r_3288No2)
   0.00015579 prot_A0A0X8HT89 [cytoplasm] + pmet_r_3288 [lipid particle] -> H+ [lipid particle] + palmitate [lipid particle] + diglyceride (1-18:0, 2-18:1) [lipid particle]
   Genes: A0A0X8HT89_9SACH

481. TAG lipase (1-18:0, 2-18:1, 3-16:0), lipid particle (No3) (r_3288No3)
   0.00015579 prot_A0A0X8HV47 [cytoplasm] + pmet_r_3288 [lipid particle] -> H+ [lipid particle] + palmitate [lipid particle] + diglyceride (1-18:0, 2-18:1) [lipid particle]
   Genes: A0A0X8HV47_9SACH

482. TAG lipase (1-18:0, 2-18:1, 3-16:1), lipid particle (arm) (arm_r_3289)
   triglyceride (1-18:0, 2-18:1, 3-16:1) + H2O -> pmet_r_3289  (lipid particle)
   Genes: A0A120K287_9SACH or A0A0X8HT89_9SACH or A0A0X8HV47_9SACH

483. TAG lipase (1-18:0, 2-18:1, 3-16:1), lipid particle (No1) (r_3289No1)
   0.00015579 prot_A0A120K287 [cytoplasm] + pmet_r_3289 [lipid particle] -> H+ [lipid particle] + palmitoleate [lipid particle] + diglyceride (1-18:0, 2-18:1) [lipid particle]
   Genes: A0A120K287_9SACH

484. TAG lipase (1-18:0, 2-18:1, 3-16:1), lipid particle (No2) (r_3289No2)
   0.00015579 prot_A0A0X8HT89 [cytoplasm] + pmet_r_3289 [lipid particle] -> H+ [lipid particle] + palmitoleate [lipid particle] + diglyceride (1-18:0, 2-18:1) [lipid particle]
   Genes: A0A0X8HT89_9SACH

485. TAG lipase (1-18:0, 2-18:1, 3-16:1), lipid particle (No3) (r_3289No3)
   0.00015579 prot_A0A0X8HV47 [cytoplasm] + pmet_r_3289 [lipid particle] -> H+ [lipid particle] + palmitoleate [lipid particle] + diglyceride (1-18:0, 2-18:1) [lipid particle]
   Genes: A0A0X8HV47_9SACH

486. TAG lipase (1-18:0, 2-18:1, 3-18:0), lipid particle (arm) (arm_r_3290)
   triglyceride (1-18:0, 2-18:1, 3-18:0) + H2O -> pmet_r_3290  (lipid particle)
   Genes: A0A120K287_9SACH or A0A0X8HT89_9SACH or A0A0X8HV47_9SACH

487. TAG lipase (1-18:0, 2-18:1, 3-18:0), lipid particle (No1) (r_3290No1)
   0.00015579 prot_A0A120K287 [cytoplasm] + pmet_r_3290 [lipid particle] -> H+ [lipid particle] + stearate [lipid particle] + diglyceride (1-18:0, 2-18:1) [lipid particle]
   Genes: A0A120K287_9SACH

488. TAG lipase (1-18:0, 2-18:1, 3-18:0), lipid particle (No2) (r_3290No2)
   0.00015579 prot_A0A0X8HT89 [cytoplasm] + pmet_r_3290 [lipid particle] -> H+ [lipid particle] + stearate [lipid particle] + diglyceride (1-18:0, 2-18:1) [lipid particle]
   Genes: A0A0X8HT89_9SACH

489. TAG lipase (1-18:0, 2-18:1, 3-18:0), lipid particle (No3) (r_3290No3)
   0.00015579 prot_A0A0X8HV47 [cytoplasm] + pmet_r_3290 [lipid particle] -> H+ [lipid particle] + stearate [lipid particle] + diglyceride (1-18:0, 2-18:1) [lipid particle]
   Genes: A0A0X8HV47_9SACH

490. TAG lipase (1-18:0, 2-18:1, 3-18:1), lipid particle (arm) (arm_r_3291)
   triglyceride (1-18:0, 2-18:1, 3-18:1) + H2O -> pmet_r_3291  (lipid particle)
   Genes: A0A120K287_9SACH or A0A0X8HT89_9SACH or A0A0X8HV47_9SACH

491. TAG lipase (1-18:0, 2-18:1, 3-18:1), lipid particle (No1) (r_3291No1)
   0.00015579 prot_A0A120K287 [cytoplasm] + pmet_r_3291 [lipid particle] -> H+ [lipid particle] + oleate [lipid particle] + diglyceride (1-18:0, 2-18:1) [lipid particle]
   Genes: A0A120K287_9SACH

492. TAG lipase (1-18:0, 2-18:1, 3-18:1), lipid particle (No2) (r_3291No2)
   0.00015579 prot_A0A0X8HT89 [cytoplasm] + pmet_r_3291 [lipid particle] -> H+ [lipid particle] + oleate [lipid particle] + diglyceride (1-18:0, 2-18:1) [lipid particle]
   Genes: A0A0X8HT89_9SACH

493. TAG lipase (1-18:0, 2-18:1, 3-18:1), lipid particle (No3) (r_3291No3)
   0.00015579 prot_A0A0X8HV47 [cytoplasm] + pmet_r_3291 [lipid particle] -> H+ [lipid particle] + oleate [lipid particle] + diglyceride (1-18:0, 2-18:1) [lipid particle]
   Genes: A0A0X8HV47_9SACH

494. TAG lipase (1-18:1, 2-18:1, 3-16:0), lipid particle (arm) (arm_r_3292)
   triglyceride (1-18:1, 2-18:1, 3-16:0) + H2O -> pmet_r_3292  (lipid particle)
   Genes: A0A120K287_9SACH or A0A0X8HT89_9SACH or A0A0X8HV47_9SACH

495. TAG lipase (1-18:1, 2-18:1, 3-16:0), lipid particle (No1) (r_3292No1)
   0.00015579 prot_A0A120K287 [cytoplasm] + pmet_r_3292 [lipid particle] -> H+ [lipid particle] + palmitate [lipid particle] + diglyceride (1-18:1, 2-18:1) [lipid particle]
   Genes: A0A120K287_9SACH

496. DAG lipase (1-18:1, 2-18:1), lipid particle (r_3303), EC 3.1.1.3
   diglyceride (1-18:1, 2-18:1) + H2O -> H+ + oleate + 1-monoglyceride (18:1)  (lipid particle)
   Genes: A0A0X8HV47_9SACH

497. TAG lipase (1-18:1, 2-18:1, 3-16:0), lipid particle (No2) (r_3292No2)
   0.00015579 prot_A0A0X8HT89 [cytoplasm] + pmet_r_3292 [lipid particle] -> H+ [lipid particle] + palmitate [lipid particle] + diglyceride (1-18:1, 2-18:1) [lipid particle]
   Genes: A0A0X8HT89_9SACH

498. TAG lipase (1-18:1, 2-18:1, 3-16:0), lipid particle (No3) (r_3292No3)
   0.00015579 prot_A0A0X8HV47 [cytoplasm] + pmet_r_3292 [lipid particle] -> H+ [lipid particle] + palmitate [lipid particle] + diglyceride (1-18:1, 2-18:1) [lipid particle]
   Genes: A0A0X8HV47_9SACH

499. TAG lipase (1-18:1, 2-18:1, 3-16:1), lipid particle (arm) (arm_r_3293)
   triglyceride (1-18:1, 2-18:1, 3-16:1) + H2O -> pmet_r_3293  (lipid particle)
   Genes: A0A120K287_9SACH or A0A0X8HT89_9SACH or A0A0X8HV47_9SACH

500. TAG lipase (1-18:1, 2-18:1, 3-16:1), lipid particle (No1) (r_3293No1)
   0.00015579 prot_A0A120K287 [cytoplasm] + pmet_r_3293 [lipid particle] -> H+ [lipid particle] + palmitoleate [lipid particle] + diglyceride (1-18:1, 2-18:1) [lipid particle]
   Genes: A0A120K287_9SACH

501. TAG lipase (1-18:1, 2-18:1, 3-16:1), lipid particle (No2) (r_3293No2)
   0.00015579 prot_A0A0X8HT89 [cytoplasm] + pmet_r_3293 [lipid particle] -> H+ [lipid particle] + palmitoleate [lipid particle] + diglyceride (1-18:1, 2-18:1) [lipid particle]
   Genes: A0A0X8HT89_9SACH

502. TAG lipase (1-18:1, 2-18:1, 3-16:1), lipid particle (No3) (r_3293No3)
   0.00015579 prot_A0A0X8HV47 [cytoplasm] + pmet_r_3293 [lipid particle] -> H+ [lipid particle] + palmitoleate [lipid particle] + diglyceride (1-18:1, 2-18:1) [lipid particle]
   Genes: A0A0X8HV47_9SACH

503. TAG lipase (1-18:1, 2-18:1, 3-18:0), lipid particle (arm) (arm_r_3294)
   triglyceride (1-18:1, 2-18:1, 3-18:0) + H2O -> pmet_r_3294  (lipid particle)
   Genes: A0A120K287_9SACH or A0A0X8HT89_9SACH or A0A0X8HV47_9SACH

504. TAG lipase (1-18:1, 2-18:1, 3-18:0), lipid particle (No1) (r_3294No1)
   0.00015579 prot_A0A120K287 [cytoplasm] + pmet_r_3294 [lipid particle] -> H+ [lipid particle] + stearate [lipid particle] + diglyceride (1-18:1, 2-18:1) [lipid particle]
   Genes: A0A120K287_9SACH

505. TAG lipase (1-18:1, 2-18:1, 3-18:0), lipid particle (No2) (r_3294No2)
   0.00015579 prot_A0A0X8HT89 [cytoplasm] + pmet_r_3294 [lipid particle] -> H+ [lipid particle] + stearate [lipid particle] + diglyceride (1-18:1, 2-18:1) [lipid particle]
   Genes: A0A0X8HT89_9SACH

506. TAG lipase (1-18:1, 2-18:1, 3-18:0), lipid particle (No3) (r_3294No3)
   0.00015579 prot_A0A0X8HV47 [cytoplasm] + pmet_r_3294 [lipid particle] -> H+ [lipid particle] + stearate [lipid particle] + diglyceride (1-18:1, 2-18:1) [lipid particle]
   Genes: A0A0X8HV47_9SACH

507. TAG lipase (1-18:1, 2-18:1, 3-18:1), lipid particle (arm) (arm_r_3295)
   triglyceride (1-18:1, 2-18:1, 3-18:1) + H2O -> pmet_r_3295  (lipid particle)
   Genes: A0A120K287_9SACH or A0A0X8HT89_9SACH or A0A0X8HV47_9SACH

508. TAG lipase (1-18:1, 2-18:1, 3-18:1), lipid particle (No1) (r_3295No1)
   0.00015579 prot_A0A120K287 [cytoplasm] + pmet_r_3295 [lipid particle] -> H+ [lipid particle] + oleate [lipid particle] + diglyceride (1-18:1, 2-18:1) [lipid particle]
   Genes: A0A120K287_9SACH

509. TAG lipase (1-18:1, 2-18:1, 3-18:1), lipid particle (No2) (r_3295No2)
   0.00015579 prot_A0A0X8HT89 [cytoplasm] + pmet_r_3295 [lipid particle] -> H+ [lipid particle] + oleate [lipid particle] + diglyceride (1-18:1, 2-18:1) [lipid particle]
   Genes: A0A0X8HT89_9SACH

510. TAG lipase (1-18:1, 2-18:1, 3-18:1), lipid particle (No3) (r_3295No3)
   0.00015579 prot_A0A0X8HV47 [cytoplasm] + pmet_r_3295 [lipid particle] -> H+ [lipid particle] + oleate [lipid particle] + diglyceride (1-18:1, 2-18:1) [lipid particle]
   Genes: A0A0X8HV47_9SACH

511. PC phospholipase A2 (1-16:0, 2-16:1), lipid particle (No1) (r_3316No1)
   H2O [lipid particle] + phosphatidylcholine (1-16:0, 2-16:1) [lipid particle] + 0.00015579 prot_A0A0X8HT89 [cytoplasm] -> H+ [lipid particle] + palmitoleate [lipid particle] + 1-acylglycerophosphocholine (16:0) [lipid particle]
   Genes: A0A0X8HT89_9SACH

512. PC phospholipase A2 (1-16:1, 2-16:1), lipid particle (No1) (r_3317No1)
   H2O [lipid particle] + phosphatidylcholine (1-16:1, 2-16:1) [lipid particle] + 0.00015579 prot_A0A0X8HT89 [cytoplasm] -> H+ [lipid particle] + palmitoleate [lipid particle] + 1-acylglycerophosphocholine (16:1) [lipid particle]
   Genes: A0A0X8HT89_9SACH

513. PC phospholipase A2 (1-18:0, 2-16:1), lipid particle (No1) (r_3318No1)
   H2O [lipid particle] + phosphatidylcholine (1-18:0, 2-16:1) [lipid particle] + 0.00015579 prot_A0A0X8HT89 [cytoplasm] -> H+ [lipid particle] + palmitoleate [lipid particle] + 1-acylglycerophosphocholine (18:0) [lipid particle]
   Genes: A0A0X8HT89_9SACH

514. PC phospholipase A2 (1-18:1, 2-16:1), lipid particle (No1) (r_3319No1)
   H2O [lipid particle] + phosphatidylcholine (1-18:1, 2-16:1) [lipid particle] + 0.00015579 prot_A0A0X8HT89 [cytoplasm] -> H+ [lipid particle] + palmitoleate [lipid particle] + 1-acylglycerophosphocholine (18:1) [lipid particle]
   Genes: A0A0X8HT89_9SACH

515. PC phospholipase A2 (1-16:0, 2-18:1), lipid particle (No1) (r_3320No1)
   H2O [lipid particle] + phosphatidylcholine (1-16:0, 2-18:1) [lipid particle] + 0.00015579 prot_A0A0X8HT89 [cytoplasm] -> H+ [lipid particle] + oleate [lipid particle] + 1-acylglycerophosphocholine (16:0) [lipid particle]
   Genes: A0A0X8HT89_9SACH

516. PC phospholipase A2 (1-16:1, 2-18:1), lipid particle (No1) (r_3321No1)
   H2O [lipid particle] + phosphatidylcholine (1-16:1, 2-18:1) [lipid particle] + 0.00015579 prot_A0A0X8HT89 [cytoplasm] -> H+ [lipid particle] + oleate [lipid particle] + 1-acylglycerophosphocholine (16:1) [lipid particle]
   Genes: A0A0X8HT89_9SACH

517. PC phospholipase A2 (1-18:0, 2-18:1), lipid particle (No1) (r_3322No1)
   H2O [lipid particle] + phosphatidylcholine (1-18:0, 2-18:1) [lipid particle] + 0.00015579 prot_A0A0X8HT89 [cytoplasm] -> H+ [lipid particle] + oleate [lipid particle] + 1-acylglycerophosphocholine (18:0) [lipid particle]
   Genes: A0A0X8HT89_9SACH

518. PC phospholipase A2 (1-18:1, 2-18:1), lipid particle (No1) (r_3323No1)
   H2O [lipid particle] + phosphatidylcholine (1-18:1, 2-18:1) [lipid particle] + 0.00015579 prot_A0A0X8HT89 [cytoplasm] -> H+ [lipid particle] + oleate [lipid particle] + 1-acylglycerophosphocholine (18:1) [lipid particle]
   Genes: A0A0X8HT89_9SACH

519. PE phospholipase A2 (1-16:0, 2-16:1), lipid particle (No1) (r_3324No1)
   H2O [lipid particle] + phosphatidylethanolamine (1-16:0, 2-16:1) [lipid particle] + 0.00015579 prot_A0A0X8HT89 [cytoplasm] -> H+ [lipid particle] + palmitoleate [lipid particle] + 1-acylglycerophosphoethanolamine (16:0) [lipid particle]
   Genes: A0A0X8HT89_9SACH

520. lysoPE (1-16:0) oleoyl-CoA acyltransferase, lipid particle (r_3312), EC 3.1.1.3
   oleoyl-CoA + 1-acylglycerophosphoethanolamine (16:0) -> coenzyme A + phosphatidylethanolamine (1-16:0, 2-18:1)  (lipid particle)
   Genes: A0A0X8HV47_9SACH

521. PE phospholipase A2 (1-16:0, 2-18:1), lipid particle (No1) (r_3328No1)
   H2O [lipid particle] + phosphatidylethanolamine (1-16:0, 2-18:1) [lipid particle] + 0.00015579 prot_A0A0X8HT89 [cytoplasm] -> H+ [lipid particle] + oleate [lipid particle] + 1-acylglycerophosphoethanolamine (16:0) [lipid particle]
   Genes: A0A0X8HT89_9SACH

522. PE phospholipase A2 (1-16:1, 2-16:1), lipid particle (No1) (r_3325No1)
   H2O [lipid particle] + phosphatidylethanolamine (1-16:1, 2-16:1) [lipid particle] + 0.00015579 prot_A0A0X8HT89 [cytoplasm] -> H+ [lipid particle] + palmitoleate [lipid particle] + 1-acylglycerophosphoethanolamine (16:1) [lipid particle]
   Genes: A0A0X8HT89_9SACH

523. lysoPE (1-16:1) oleoyl-CoA acyltransferase, lipid particle (r_3313), EC 3.1.1.3
   oleoyl-CoA + 1-acylglycerophosphoethanolamine (16:1) -> coenzyme A + phosphatidylethanolamine (1-16:1, 2-18:1)  (lipid particle)
   Genes: A0A0X8HV47_9SACH

524. PE phospholipase A2 (1-16:1, 2-18:1), lipid particle (No1) (r_3329No1)
   H2O [lipid particle] + phosphatidylethanolamine (1-16:1, 2-18:1) [lipid particle] + 0.00015579 prot_A0A0X8HT89 [cytoplasm] -> H+ [lipid particle] + oleate [lipid particle] + 1-acylglycerophosphoethanolamine (16:1) [lipid particle]
   Genes: A0A0X8HT89_9SACH

525. PE phospholipase A2 (1-18:0, 2-16:1), lipid particle (No1) (r_3326No1)
   H2O [lipid particle] + phosphatidylethanolamine (1-18:0, 2-16:1) [lipid particle] + 0.00015579 prot_A0A0X8HT89 [cytoplasm] -> H+ [lipid particle] + palmitoleate [lipid particle] + 1-acylglycerophosphoethanolamine (18:0) [lipid particle]
   Genes: A0A0X8HT89_9SACH

526. lysoPE (1-18:0) oleoyl-CoA acyltransferase, lipid particle (r_3314), EC 3.1.1.3
   oleoyl-CoA + 1-acylglycerophosphoethanolamine (18:0) -> coenzyme A + phosphatidylethanolamine (1-18:0, 2-18:1)  (lipid particle)
   Genes: A0A0X8HV47_9SACH

527. PE phospholipase A2 (1-18:0, 2-18:1), lipid particle (No1) (r_3330No1)
   H2O [lipid particle] + phosphatidylethanolamine (1-18:0, 2-18:1) [lipid particle] + 0.00015579 prot_A0A0X8HT89 [cytoplasm] -> H+ [lipid particle] + oleate [lipid particle] + 1-acylglycerophosphoethanolamine (18:0) [lipid particle]
   Genes: A0A0X8HT89_9SACH

528. PE phospholipase A2 (1-18:1, 2-16:1), lipid particle (No1) (r_3327No1)
   H2O [lipid particle] + phosphatidylethanolamine (1-18:1, 2-16:1) [lipid particle] + 0.00015579 prot_A0A0X8HT89 [cytoplasm] -> H+ [lipid particle] + palmitoleate [lipid particle] + 1-acylglycerophosphoethanolamine (18:1) [lipid particle]
   Genes: A0A0X8HT89_9SACH

529. lysoPE (1-18:1) oleoyl-CoA acyltransferase, lipid particle (r_3315), EC 3.1.1.3
   oleoyl-CoA + 1-acylglycerophosphoethanolamine (18:1) -> coenzyme A + phosphatidylethanolamine (1-18:1, 2-18:1)  (lipid particle)
   Genes: A0A0X8HV47_9SACH

530. PE phospholipase A2 (1-18:1, 2-18:1), lipid particle (No1) (r_3331No1)
   H2O [lipid particle] + phosphatidylethanolamine (1-18:1, 2-18:1) [lipid particle] + 0.00015579 prot_A0A0X8HT89 [cytoplasm] -> H+ [lipid particle] + oleate [lipid particle] + 1-acylglycerophosphoethanolamine (18:1) [lipid particle]
   Genes: A0A0X8HT89_9SACH

531. glycerol kinase (r_0488), EC 2.7.1.30
   ATP + glycerol -> ADP + glycerol 3-phosphate + H+  (cytoplasm)
   Genes: A0A109UXA1_9SACH

532. glycerol-3-phosphatase (r_0489), EC 3.1.3.21
   glycerol 3-phosphate + H2O -> glycerol + phosphate  (cytoplasm)
   Genes: AW171_hschr31860